Target: Zwint
Organism: Mus musculus (translated from human by orthology)
Evidence: text mining, prediction, high-throughput screens or automatic expansion of pathway diagrams; not curated as such by hand
Identifier: Q9CQU5
Protein name: Outer kinetochore KNL1 complex subunit ZWINT

Text-mined or predicted regulation:
1. Transcription factors without a cited paper, each regulates transcription of Zwint: E2f1 [ARACNe-GTEx, PAZAR, DoRothEA confidence D]; E2f4 [ENCODE-proximal, PAZAR, DoRothEA confidence D]; Ets1, Fos, Foxa1, Gata2, Gata3, Hnf4a, Stat1, Tfap2c [PAZAR, DoRothEA confidence D]; Nfyb, Tcf4 [ENCODE-proximal]; Sox11 [ReMap, DoRothEA confidence D]